Organism: Mesorhizobium sanjuanii. Proteins placed by automatic annotation (unreviewed entries).

Sub-pathway: (S)-dihydroorotate from bicarbonate
Step 1 of 3: carbamoyl-phosphate synthase (glutamine-hydrolyzing) (EC 6.3.5.5); glutaminase (EC 3.5.1.2). Genes: carA (CN311_07945, A0A2A6FIC6)
  hydrogencarbonate + L-glutamine + 2 ATP + H2O = carbamoyl phosphate + L-glutamate + 2 ADP + phosphate + 2 H(+) [RHEA:18633]
  L-glutamine + H2O = L-glutamate + NH4(+) [RHEA:15889]
Step 1 of 3: carbamoyl-phosphate synthase (glutamine-hydrolyzing) (EC 6.3.5.5); carbamoyl-phosphate synthase (ammonia) (EC 6.3.4.16). Genes: carB (CN311_08020, A0A2A6FIN3)
  hydrogencarbonate + L-glutamine + 2 ATP + H2O = carbamoyl phosphate + L-glutamate + 2 ADP + phosphate + 2 H(+) [RHEA:18633]
  hydrogencarbonate + NH4(+) + 2 ATP = carbamoyl phosphate + 2 ADP + phosphate + 2 H(+) [RHEA:18029]
Step 2 of 3: aspartate carbamoyltransferase (EC 2.1.3.2). Genes: pyrB (CN311_14995, A0A2A6FEZ5)
  carbamoyl phosphate + L-aspartate = N-carbamoyl-L-aspartate + phosphate + H(+) [RHEA:20013]

Sub-pathway: orotate from (S)-dihydroorotate (quinone route)
Step 1 of 1: dihydroorotate dehydrogenase (quinone) (EC 1.3.5.2). Genes: pyrD (CN311_08565, A0A2A6FHU4)
  (S)-dihydroorotate + a quinone = orotate + a quinol [RHEA:30187]

Sub-pathway: UMP from orotate
Step 1 of 2: orotate phosphoribosyltransferase (EC 2.4.2.10). Genes: pyrE (CN311_26485, A0A2A6F838)
  orotidine 5'-phosphate + diphosphate = orotate + 5-phospho-alpha-D-ribose 1-diphosphate [RHEA:10380]
Step 2 of 2: orotidine-5'-phosphate decarboxylase (EC 4.1.1.23). Genes: pyrF (CN311_15535, A0A2A6FF29)
  orotidine 5'-phosphate + H(+) = UMP + CO2 [RHEA:11596]

Pathway: UMP biosynthesis via de novo pathway (pyrimidine metabolism) in Mesorhizobium sanjuanii.
